Arginine and proline metabolism - Desulfosporosinus acidiphilus
KEGG pathway dai00330
Organism: Desulfosporosinus acidiphilus (Prokaryotes > Bacteria > Clostridia > Desulfosporosinus)
Derived from the reference map by orthology, which does not show that the pathway is active here.
Class: Metabolism > Amino acid metabolism

## Proline biosynthesis, glutamate => proline (module M00015, complete in this genome)
Step 1: L-Glutamate => L-Glutamyl 5-phosphate. ATP + L-Glutamate <=> ADP + L-Glutamyl 5-phosphate (R00239, EC 2.7.2.11). Catalysed by glutamate 5-kinase: Desaci_3247.
Step 2: L-Glutamyl 5-phosphate => L-Glutamate 5-semialdehyde. L-Glutamate 5-semialdehyde + Orthophosphate + NADP+ <=> L-Glutamyl 5-phosphate + NADPH + H+ (R03313, EC 1.2.1.41). Catalysed by glutamate-5-semialdehyde dehydrogenase: Desaci_3246.
Step 3: L-Glutamate 5-semialdehyde <=> (S)-1-Pyrroline-5-carboxylate. L-Glutamate 5-semialdehyde <=> (S)-1-Pyrroline-5-carboxylate + H2O (R03314). Non-enzymatic.
Step 4: (S)-1-Pyrroline-5-carboxylate <=> L-Proline. L-Proline + NADP+ <=> (S)-1-Pyrroline-5-carboxylate + NADPH + H+ (R01251, EC 1.5.1.2). Catalysed by pyrroline-5-carboxylate reductase: Desaci_3248.

## Polyamine biosynthesis, arginine => agmatine => putrescine => spermidine (module M00133, partly present)
Step 1: L-Arginine => Agmatine. L-Arginine <=> Agmatine + CO2 (R00566, EC 4.1.1.19). Catalysed by arginine decarboxylase: Desaci_0030, Desaci_0146.
Step 2: Agmatine => Putrescine. Reaction R01157. No gene is listed for this step.
Step 3: New starting compound: S-Adenosyl-L-methionine => S-Adenosylmethioninamine. S-Adenosyl-L-methionine + H+ <=> S-Adenosylmethioninamine + CO2 (R00178, EC 4.1.1.50). Catalysed by S-adenosylmethionine decarboxylase: Desaci_1919.
Step 4: S-Adenosylmethioninamine + Putrescine => Spermidine. S-Adenosylmethioninamine + Putrescine <=> 5'-Methylthioadenosine + Spermidine (R01920, EC 2.5.1.16). Catalysed by spermidine synthase: Desaci_0147.

## Further reactions
- N4-Acetylaminobutanal => 4-Acetamidobutanoate. N4-Acetylaminobutanal + NAD+ + H2O <=> 4-Acetamidobutanoate + NADH + H+ (R05050, EC 1.2.1.3). Catalysed by aldehyde dehydrogenase (NAD+): Desaci_3591.
- (S)-1-Pyrroline-5-carboxylate <=> L-Proline. L-Proline + NAD+ <=> (S)-1-Pyrroline-5-carboxylate + NADH + H+ (R01248, EC 1.5.1.2). Catalysed by pyrroline-5-carboxylate reductase: Desaci_3248.
- L-Glutamate 5-semialdehyde => L-Glutamate. L-Glutamate 5-semialdehyde + NADP+ + H2O <=> L-Glutamate + NADPH + H+ (R13148, EC 1.2.1.88). Catalysed by 1-pyrroline-5-carboxylate dehydrogenase: Desaci_1184.
- L-Arginine => L-Ornithine. L-Arginine + H2O <=> L-Ornithine + Urea (R00551, EC 3.5.3.1). Catalysed by arginase: Desaci_1880.
- Agmatine => N-Carbamoylputrescine. Agmatine + H2O <=> N-Carbamoylputrescine + Ammonia (R01416, EC 3.5.3.12). Catalysed by agmatine deiminase: Desaci_1139.
- N-Carbamoylputrescine => Putrescine. N-Carbamoylputrescine + H2O <=> Putrescine + CO2 + Ammonia (R01152, EC 3.5.1.53). Catalysed by N-carbamoylputrescine amidase: Desaci_1140.
- 4-Aminobutyraldehyde => 4-Aminobutanoate. 4-Aminobutyraldehyde + NADP+ + H2O <=> 4-Aminobutanoate + NADPH + H+ (R01986, EC 1.2.1.3). Catalysed by aldehyde dehydrogenase (NAD+): Desaci_3591.
- 4-Aminobutyraldehyde => 4-Aminobutanoate. 4-Aminobutyraldehyde + NAD+ + H2O <=> 4-Aminobutanoate + NADH + H+ (R02549, EC 1.2.1.3). Catalysed by aldehyde dehydrogenase (NAD+): Desaci_3591.
- Putrescine => 4-Aminobutyraldehyde. Putrescine + 2-Oxoglutarate <=> 4-Aminobutyraldehyde + L-Glutamate (R01155, EC 2.6.1.82). Catalysed by putrescine aminotransferase: Desaci_2685.
- Agmatine => N1-[(S)-3-amino-3-carboxypropyl]agmatine. N1-[(S)-3-amino-3-carboxypropyl]agmatine + NADP+ + H2O <=> Agmatine + L-Aspartate 4-semialdehyde + NADPH + H+ (R13291, EC 1.5.1.55). Catalysed by carboxyaminopropylagmatine dehydrogenase: Desaci_2204.
- N1-[(S)-3-amino-3-carboxypropyl]agmatine => N1-(3-Aminopropyl)agmatine. N1-[(S)-3-amino-3-carboxypropyl]agmatine <=> N1-(3-Aminopropyl)agmatine + CO2 (R13284, EC 4.1.1.127). Catalysed by carboxyaminopropylagmatine decarboxylase: Desaci_2205.
- N-Methylhydantoin <=> N-Carbamoylsarcosine. ATP + N-Methylhydantoin + 2 H2O <=> ADP + Orthophosphate + N-Carbamoylsarcosine (R03187, EC 3.5.2.14). Catalysed by N-methylhydantoinase A: Desaci_3405; N-methylhydantoinase B: Desaci_3404.
- L-Glutamate 5-semialdehyde => L-Glutamate. L-Glutamate 5-semialdehyde + NAD+ + H2O <=> L-Glutamate + NADH + H+ (R00245, EC 1.2.1.88). Catalysed by 1-pyrroline-5-carboxylate dehydrogenase: Desaci_1184.
- (S)-1-Pyrroline-5-carboxylate => L-Glutamate. (S)-1-Pyrroline-5-carboxylate + NAD+ + 2 H2O <=> L-Glutamate + NADH + H+ (R00707, EC 1.2.1.88). Catalysed by 1-pyrroline-5-carboxylate dehydrogenase: Desaci_1184.
- L-1-Pyrroline-3-hydroxy-5-carboxylate => Hydroxyproline. Hydroxyproline + NAD+ <=> L-1-Pyrroline-3-hydroxy-5-carboxylate + NADH + H+ (R03291, EC 1.5.1.2). Catalysed by pyrroline-5-carboxylate reductase: Desaci_3248.
- Hydroxyproline => (S)-1-Pyrroline-5-carboxylate. Hydroxyproline <=> (S)-1-Pyrroline-5-carboxylate + H2O (R11819, EC 4.2.1.172). Catalysed by trans-4-hydroxy-L-proline dehydratase: Desaci_1175.
- L-1-Pyrroline-3-hydroxy-5-carboxylate => Hydroxyproline. Hydroxyproline + NADP+ <=> L-1-Pyrroline-3-hydroxy-5-carboxylate + NADPH + H+ (R03293, EC 1.5.1.2). Catalysed by pyrroline-5-carboxylate reductase: Desaci_3248.
- L-4-Hydroxyglutamate semialdehyde => L-erythro-4-Hydroxyglutamate. L-erythro-4-Hydroxyglutamate + NADH + H+ <=> L-4-Hydroxyglutamate semialdehyde + NAD+ + H2O (R05051, EC 1.2.1.88). Catalysed by 1-pyrroline-5-carboxylate dehydrogenase: Desaci_1184.
- L-erythro-4-Hydroxyglutamate => (4R)-4-Hydroxy-2-oxoglutarate. L-erythro-4-Hydroxyglutamate + 2-Oxoglutarate <=> (4R)-4-Hydroxy-2-oxoglutarate + L-Glutamate (R05052, EC 2.6.1.1). Catalysed by aspartate aminotransferase: Desaci_2207.
- L-1-Pyrroline-3-hydroxy-5-carboxylate => L-erythro-4-Hydroxyglutamate. L-1-Pyrroline-3-hydroxy-5-carboxylate + NAD+ + 2 H2O <=> L-erythro-4-Hydroxyglutamate + NADH + H+ (R04444, EC 1.2.1.88). Catalysed by 1-pyrroline-5-carboxylate dehydrogenase: Desaci_1184.
- L-1-Pyrroline-3-hydroxy-5-carboxylate => L-erythro-4-Hydroxyglutamate. L-1-Pyrroline-3-hydroxy-5-carboxylate + NADP+ + 2 H2O <=> L-erythro-4-Hydroxyglutamate + NADPH + H+ (R04445, EC 1.2.1.88). Catalysed by 1-pyrroline-5-carboxylate dehydrogenase: Desaci_1184.
- L-Proline <=> D-Proline (R01255, EC 5.1.1.4). Catalysed by proline racemase: Desaci_1177.
- D-Proline => 5-Aminopentanoate. 5-Aminopentanoate <=> D-Proline (R02825, EC 1.4.1.12). Catalysed by 2,4-diaminopentanoate dehydrogenase: Desaci_1873.

## Modules complete in this genome
- Proline biosynthesis, glutamate => proline (M00015)
